Pyridoxal phosphate biosynthesis in Prescottella equi DSSKP-R-001

Genome GCF_003013675.1 (Actinomycetota); 5 of 8 orthologous groups present.

- PdxB, 4-phosphoerythronate dehydrogenase (COG1052; EC 1.1.1.290): C7H75_RS22340 (WP_069855483.1, 315 aa)
  4-phospho-D-erythronate + NAD(+) = (R)-3-hydroxy-2-oxo-4-phosphooxybutanoate + NADH + H(+)
- dxs, Deoxyxylulose-5-phosphate synthase (COG1154; EC 2.2.1.7): C7H75_RS11200 (WP_084868278.1, 647 aa)
  D-glyceraldehyde 3-phosphate + pyruvate + H(+) = 1-deoxy-D-xylulose 5-phosphate + CO2
- pdxH, Pyridoxine/pyridoxamine 5'-phosphate oxidase (COG0259; EC 1.4.3.5): C7H75_RS05820 (WP_106851085.1, 216 aa), C7H75_RS06970 (WP_106851135.1, 234 aa)
  (1) pyridoxamine 5'-phosphate + O2 + H2O = pyridoxal 5'-phosphate + H2O2 + NH4(+). (2) pyridoxine 5'-phosphate + O2 = pyridoxal 5'-phosphate + H2O2
- SNZ1, Pyridoxal 5'-phosphate synthase subunit PdxS (COG0214; EC 4.3.3.6): C7H75_RS08600 (WP_005514334.1, 310 aa), C7H75_RS11410 (WP_013415853.1, 300 aa)
  aldehydo-D-ribose 5-phosphate + D-glyceraldehyde 3-phosphate + L-glutamine = pyridoxal 5'-phosphate + L-glutamate + phosphate + 3 H2O + H(+)
- SNZ2, Pyridoxal 5'-phosphate synthase subunit PdxT (glutamine amidotransferase) (COG0311; EC 4.3.3.6): C7H75_RS11420 (WP_005513543.1, 201 aa)
  aldehydo-D-ribose 5-phosphate + D-glyceraldehyde 3-phosphate + L-glutamine = pyridoxal 5'-phosphate + L-glutamate + phosphate + 3 H2O + H(+)
Not found in this genome: pdxA (COG1995), pdxJ (COG0854), pdxK (COG2240)
